A KEGG organism pathway
Organism: Carboxydichorda subterranea (Prokaryotes > Bacteria > other Bacillota > Carboxydichorda)
Projected from a reference pathway through KEGG orthologs, so not all of it need apply to this organism.
Only part of this genome's gene assignments is listed here.

[Reactions]
  D-glycero-beta-D-manno-Heptose 1-phosphate => ADP-D-glycero-beta-D-manno-heptose. ATP + D-glycero-beta-D-manno-Heptose 1-phosphate <=> Diphosphate + ADP-D-glycero-beta-D-manno-heptose (R05644, EC 2.7.7.70). Catalysed by D-glycero-beta-D-manno-heptose 1-phosphate adenylyltransferase: rfaE2 (U7230_13370).
  dTDP-4-dehydro-beta-L-rhamnose => dTDP-L-rhamnose. dTDP-L-rhamnose + NADP+ <=> dTDP-4-dehydro-beta-L-rhamnose + NADPH + H+ (R02777, EC 1.1.1.133). Catalysed by dTDP-4-dehydrorhamnose reductase: rfbD (U7230_14470).
  UDP-N-acetyl-alpha-D-glucosamine <=> UDP-N-acetyl-D-mannosamine (R00420, EC 5.1.3.14). Catalysed by UDP-N-acetylglucosamine 2-epimerase (non-hydrolysing): wecB (U7230_12710).

The pathway described above: O-Antigen nucleotide sugar biosynthesis - Carboxydichorda subterranea
KEGG pathway csub00541
Class: Metabolism > Glycan biosynthesis and metabolism
